A KEGG organism pathway
Organism: Porphyromonas cangingivalis (Prokaryotes > Bacteria > Bacteroidota > Porphyromonas)
Projected from a reference pathway through KEGG orthologs, so not all of it need apply to this organism.

[Genes]
rpoB (NCTC12856_01823): DNA-directed RNA polymerase subunit beta [K03043; EC 2.7.7.6]
rpoC (NCTC12856_01824): DNA-directed RNA polymerase subunit beta' [K03046; EC 2.7.7.6]
rpoA (NCTC12856_01170): DNA-directed RNA polymerase subunit alpha [K03040; EC 2.7.7.6]
rpoBC (NCTC12856_01825): Bifunctional DNA-directed RNA polymerase subunit beta-beta' [K03042; EC 2.7.7.6]

Name of this pathway: RNA polymerase - Porphyromonas cangingivalis
KEGG pathway pcag03020
Class: Genetic Information Processing > Transcription
